Organism: Aegilops tauschii
Source: MapMan bin assignment (PLAZA 5.0)

Genes assigned to this bin (11):
AET2Gv20379600, AET5Gv20214800, AET3Gv20975200, AET6Gv20532900, AET4Gv20405000, AET2Gv20379400, AET3Gv20302900, AET7Gv21075000, AET2Gv20237700, AET7Gv20794500, AET4Gv20185300

MapMan bin: Protein modification > phosphorylation > CMGC protein kinase superfamily > CDK protein kinase families > protein kinase (CDK9)
Identifier: 18.4.3.1.8
Parent bin: Protein modification > phosphorylation > CMGC protein kinase superfamily > CDK protein kinase families
